Organism: Hyphomonas atlantica. Proteins placed by automatic annotation (unreviewed entries).

Member: enoyl-[acyl-carrier-protein] reductase (NADH) (EC 1.3.1.9). Genes: HY36_16215 (A0A059E316), HY36_03290 (A0A059ECS6)
  a 2,3-saturated acyl-[ACP] + NAD(+) = a (2E)-enoyl-[ACP] + NADH + H(+) [RHEA:10240]
Member: beta-ketoacyl-[acyl-carrier-protein] synthase III (EC 2.3.1.180). Genes: fabH (HY36_05055, A0A059E0B6)
  malonyl-[ACP] + acetyl-CoA + H(+) = 3-oxobutanoyl-[ACP] + CO2 + CoA [RHEA:12080]
Member: 3-hydroxyacyl-[acyl-carrier-protein] dehydratase (EC 4.2.1.59); trans-2-decenoyl-[acyl-carrier-protein] isomerase (EC 5.3.3.14). Genes: fabA (HY36_03280, A0A059ECL4)
  a (3R)-hydroxyacyl-[ACP] = a (2E)-enoyl-[ACP] + H2O [RHEA:13097]
  (3R)-hydroxydecanoyl-[ACP] = (2E)-decenoyl-[ACP] + H2O [RHEA:41860]
  (2E)-decenoyl-[ACP] = (3Z)-decenoyl-[ACP] [RHEA:23568]
Member: 3-oxoacyl-[acyl-carrier-protein] reductase (EC 1.1.1.100). Genes: HY36_04970 (A0A059E040)
  a (3R)-hydroxyacyl-[ACP] + NADP(+) = a 3-oxoacyl-[ACP] + NADPH + H(+) [RHEA:17397]
Member: beta-ketoacyl-[acyl-carrier-protein] synthase I (EC 2.3.1.41); beta-ketoacyl-[acyl-carrier-protein] synthase II (EC 2.3.1.179). Genes: HY36_04960 (A0A059DZC2)
  a fatty acyl-[ACP] + malonyl-[ACP] + H(+) = a 3-oxoacyl-[ACP] + holo-[ACP] + CO2 [RHEA:22836]
  (9Z)-hexadecenoyl-[ACP] + malonyl-[ACP] + H(+) = 3-oxo-(11Z)-octadecenoyl-[ACP] + holo-[ACP] + CO2 [RHEA:55040]
Other members. Genes: acpP (HY36_04965, A0A059E0A3), HY36_05315 (A0A059E0A5)

Pathway: fatty acid biosynthesis (lipid metabolism) in Hyphomonas atlantica.
